Isopentenyl diphosphate biosynthesis via DXP pathway in Pollutimonas subterranea

Class: Isoprenoid biosynthesis. Proteins placed by automatic annotation (unreviewed entries).

Sub-pathway: isopentenyl diphosphate from 1-deoxy-D-xylulose 5-phosphate
Step 1 of 6: 1-deoxy-D-xylulose-5-phosphate reductoisomerase (EC 1.1.1.267). Genes: dxr (CR159_05415, A0A2N4U7N0)
  2-C-methyl-D-erythritol 4-phosphate + NADP(+) = 1-deoxy-D-xylulose 5-phosphate + NADPH + H(+) [RHEA:13717]
Step 2 of 6: 2-C-methyl-D-erythritol 4-phosphate cytidylyltransferase (EC 2.7.7.60). Genes: ispD (CR159_01220, A0A2N4U9K8)
  2-C-methyl-D-erythritol 4-phosphate + CTP + H(+) = 4-CDP-2-C-methyl-D-erythritol + diphosphate [RHEA:13429]
Step 3 of 6: 4-(cytidine 5'-diphospho)-2-C-methyl-D-erythritol kinase (EC 2.7.1.148). Genes: ispE (CR159_10335, A0A2N4U4T1)
  4-CDP-2-C-methyl-D-erythritol + ATP = 4-CDP-2-C-methyl-D-erythritol 2-phosphate + ADP + H(+) [RHEA:18437]
Step 4 of 6: 2-C-methyl-D-erythritol 2,4-cyclodiphosphate synthase (EC 4.6.1.12). Genes: ispF (CR159_01225, A0A2N4UA96)
  4-CDP-2-C-methyl-D-erythritol 2-phosphate = 2-C-methyl-D-erythritol 2,4-cyclic diphosphate + CMP [RHEA:23864]
Step 5 of 6: (E)-4-hydroxy-3-methylbut-2-enyl-diphosphate synthase (flavodoxin) (EC 1.17.7.3). Genes: ispG (CR159_14090, A0A2N4U2A8)
  (2E)-4-hydroxy-3-methylbut-2-enyl diphosphate + oxidized [flavodoxin] + H2O + 2 H(+) = 2-C-methyl-D-erythritol 2,4-cyclic diphosphate + reduced [flavodoxin] [RHEA:43604]
Step 6 of 6: 4-hydroxy-3-methylbut-2-enyl diphosphate reductase (EC 1.17.7.4). Genes: ispH (CR159_01820, A0A2N4U9U4)
  isopentenyl diphosphate + 2 oxidized [2Fe-2S]-[ferredoxin] + H2O = (2E)-4-hydroxy-3-methylbut-2-enyl diphosphate + 2 reduced [2Fe-2S]-[ferredoxin] + 2 H(+) [RHEA:24488]
  dimethylallyl diphosphate + 2 oxidized [2Fe-2S]-[ferredoxin] + H2O = (2E)-4-hydroxy-3-methylbut-2-enyl diphosphate + 2 reduced [2Fe-2S]-[ferredoxin] + 2 H(+) [RHEA:24825]
